Type IV secretion system in Chania multitudinisentens RB-25

Genome GCF_000520015.2 (Gammaproteobacteria); 3 of 18 orthologous groups present.

- VirB1, Type IV secretion system lytic transglycosylase VirB1 (COG6031): Z042_RS01925 (WP_024910507.1, 198 aa), Z042_RS08445 (WP_024914254.1, 211 aa)
- VirB4, Type IV secretion system ATPase VirB4 (COG3451): Z042_RS01840 (WP_024910524.1, 930 aa)
- VirD4, Type IV secretion/DNA transfer system ATPase VirD4/TraG/TraD (COG3505): Z042_RS01905 (WP_024910511.1, 698 aa), Z042_RS08460 (WP_024914257.1, 683 aa)
Not found in this genome: VirB2 (COG3838), VirB3 (COG3702), VirB5 (COG6032), VirB6 (COG3704), VirB7 (COG6033), VirB8 (COG3736), VirB9 (COG3504), VirB10 (COG2948), VirB11 (COG0630), VirD2 (COG3843), VirJ (COG3946), TraF (COG4959), TrbD (COG5268), TrbF (COG3701), TrbL (COG3846)
